MapMan bin: Cell cycle organisation > DNA replication > elongation > DNA polymerase epsilon complex > non-catalytic component Dpb2
Species: Aegilops tauschii
Database: MapMan bin assignment (PLAZA 5.0)
Identifier: 13.2.3.3.2
Parent bin: Cell cycle organisation > DNA replication > elongation > DNA polymerase epsilon complex

Genes assigned to this bin (1):
- AET3Gv20261100
